Acetoin degradation in Micromonospora inaquosa

Class: Ketone degradation. Proteins placed by automatic annotation (unreviewed entries).

Other members. Genes: DLJ59_08615 (A0A3N9WW11)
